Citric Acid Cycle in Bosea vaviloviae SD260
Subsystem of EMBL GEMs Bosea vaviloviae SD260, a genome-scale metabolic model of Bosea vaviloviae SD260. It holds 9 reactions and 12 genes.
The model file names no subsystems; reactions are grouped by the subsystem or pathway that their identifiers have in BiGG, VMH, KEGG or MetaCyc, so a group may be only a fragment of its pathway.

1. Oxoglutarate dehydrogenase (dihydrolipoamide S-succinyltransferase) (AKGDb), EC 2.3.1.61
   CoA + S Succinyldihydrolipoamide -> Succinyl-CoA + Dihydrolipoamide  (cytosol)
   Genes: WP_054208572.1

2. Succinyl-CoA synthetase (ADP-forming) (SUCOAS), EC 6.2.1.5
   ATP + CoA + Succinate <-> ADP + Phosphate + Succinyl-CoA  (cytosol)
   Genes: (WP_054208573.1 and WP_054208574.1) or (WP_054208573.1 and WP_054210177.1)

3. Fumarase (FUM), EC 4.2.1.2
   Fumarate + H2O <-> L-Malate  (cytosol)
   Genes: WP_054207118.1 or WP_054209097.1

4. Malate dehydrogenase (MDH), EC 1.1.1.37
   L-Malate + NAD+ <-> H+ + NADH + Oxaloacetate  (cytosol)
   Genes: WP_054208576.1

5. Citrate synthase (CS), EC 2.3.3.3
   Acetyl-CoA + H2O + Oxaloacetate -> Citrate + CoA + H+  (cytosol)
   Genes: WP_054207954.1 or WP_054208088.1 or WP_054208089.1

6. Aconitase (ACONT), EC 4.2.1.3
   Citrate <-> Isocitrate  (cytosol)
   Genes: WP_054211780.1

7. Aconitase (half-reaction B, Isocitrate hydro-lyase) (ACONTb), EC 4.2.1.3
   Cis-Aconitate + H2O <-> Isocitrate  (cytosol)
   Genes: WP_054211780.1

8. Isocitrate dehydrogenase (NADP) (ICDHyr), EC 1.1.1.42
   Isocitrate + NADP+ <-> 2-Oxoglutarate + CO2 + NADPH  (cytosol)
   Genes: WP_054207223.1

9. Aconitase (half-reaction A, Citrate hydro-lyase) (ACONTa), EC 4.2.1.3
   Citrate <-> Cis-Aconitate + H2O  (cytosol)
   Genes: WP_054211780.1